RNA processing > organelle machinery > RNA modification > C-to-U RNA editing > PPR-type RNA editing factor activities > RNA editing factor (MEF12)
Trochodendron aralioides, MapMan bin assignment (PLAZA 5.0)

Identifier: 16.11.3.3.4.10
Parent bin: RNA processing > organelle machinery > RNA modification > C-to-U RNA editing > PPR-type RNA editing factor activities

Genes assigned to this bin (1):
- TAR633G2521
